Pathway: Cocaine addiction - Hylobates moloch (silvery gibbon)
KEGG pathway hmh05030
Organism: Hylobates moloch (silvery gibbon) (Eukaryotes > Animals > Mammals > Primates)
The steps and any description are KEGG's general ones. This genome's genes are matched to them by orthology.
Class: Human Diseases > Substance dependence

## Interactions and regulation (reference wiring, genes placed by orthology)
  Key: -> activation, -| inhibition, => induced expression, =| repressed expression, --- binding, -+- dissociation, ..> indirect effect, -/- lost interaction, ... state change.
  L-Glutamate -> GRM2/GRM3
  GRM2/GRM3 -> GNAI3 group (GNAI3, GNAI1, 116464223 [GNAI], 116464225 [GNAI])
  GNAI3 group -| ADCY5
  ADCY5 -> 3',5'-Cyclic AMP
  3',5'-Cyclic AMP -> PRKACG/PRKACB/PRKACA
  Dopamine -> DRD1; DRD2
  DRD2 -> GNAI3 group
  DRD1 -> 116463273 [GNAS] group (116463273 [GNAS], 116463274 [GNAS], 116463360 [GNAS], 116463361 [GNAS], 116812065 [GNAS])
  116463273 [GNAS] group -> ADCY5
  Cocaine (USP) -| SLC6A3
  PRKACG/PRKACB/PRKACA -> CREB1 group (CREB1, ATF2, ATF4, CREB3L4, CREB3, CREB3L1, CREB3L3, CREB3L2, CREB5, 116810327 [ATF4], 116460313 [ATF6B])
  CREB1 group => PDYN; BDNF
  GPSM1 -| GNAI3 group
  116463762 [RGS9]/116463767 [RGS9] -| GNAI3 group
  GRIN1 group (GRIN1, GRIN2A, GRIN2B, GRIN2C, GRIN2D, GRIN3A, GRIN3B) --- DLG4
  CDK5R1 --- CDK5/116813856 [CDK5]
  CDK5/116813856 [CDK5] -> DLG4; PPP1R1B (phosphorylation)
  PPP1R1B -| PRKACG/PRKACB/PRKACA
  the complex of JUN + FOSB => 116463465 [GRIA2]/116463489 [GRIA2]; NFKB1/RELA; CDK5/116813856 [CDK5]

## Genes
  MAOA (116811618): amine oxidase [flavin-containing] A [K00274; EC 1.4.3.4]
  MAOB (116811619): amine oxidase [flavin-containing] B isoform X1 [K00274; EC 1.4.3.4]
  TH (116469148): tyrosine 3-monooxygenase isoform X1 [K00501; EC 1.14.16.2]
  DDC (116812442): aromatic-L-amino-acid decarboxylase isoform X1 [K01593; EC 4.1.1.28, 4.1.1.105]
  116813856: LOW QUALITY PROTEIN: cyclin-dependent kinase 5-like [K02090; EC 2.7.11.22]
  CDK5 (116814541): cyclin-dependent kinase 5 isoform X1 [K02090; EC 2.7.11.22]
  NFKB1 (116483343): nuclear factor NF-kappa-B p105 subunit isoform X1 [K02580]
  DRD1 (116471873): D(1A) dopamine receptor [K04144]
  DRD2 (116476953): D(2) dopamine receptor isoform X1 [K04145]
  PRKACG (116458418): LOW QUALITY PROTEIN: cAMP-dependent protein kinase catalytic subunit gamma [K04345; EC 2.7.11.11]
  PRKACB (116469844): cAMP-dependent protein kinase catalytic subunit beta isoform X1 [K04345; EC 2.7.11.11]
  PRKACA (116478588): cAMP-dependent protein kinase catalytic subunit alpha isoform X1 [K04345; EC 2.7.11.11]
  BDNF (116476405): brain-derived neurotrophic factor isoform X1 [K04355]
  ATF4 (116458613): cyclic AMP-dependent transcription factor ATF-4 [K04374]
  116810327: cyclic AMP-dependent transcription factor ATF-4 [K04374]
  JUN (116457363): transcription factor Jun [K04448]
  ATF2 (116810639): cyclic AMP-dependent transcription factor ATF-2 [K04450]
  GRM2 (116473421): metabotropic glutamate receptor 2 isoform X3 [K04605]
  GRM3 (116814151): metabotropic glutamate receptor 3 isoform X1 [K04606]
  116464223: guanine nucleotide-binding protein G(i) subunit alpha-2 isoform X1 [K04630]
  116464225: guanine nucleotide-binding protein G(i) subunit alpha-2 [K04630]
  GNAI3 (116469652): guanine nucleotide-binding protein G(i) subunit alpha-3 [K04630]
  GNAI1 (116814165): guanine nucleotide-binding protein G(i) subunit alpha-1 [K04630]
  116463273: guanine nucleotide-binding protein G(s) subunit alpha isoforms XLas isoform X1 [K04632]
  116463274: neuroendocrine secretory protein 55 [K04632]
  116463360: guanine nucleotide-binding protein G(s) subunit alpha isoforms XLas isoform X1 [K04632]
  116463361: neuroendocrine secretory protein 55 [K04632]
  116812065: guanine nucleotide-binding protein G(s) subunit alpha [K04632]
  RELA (116469011): transcription factor p65 isoform X1 [K04735]
  SLC6A3 (116456672): sodium-dependent dopamine transporter isoform X1 [K05036]
  116463465: glutamate receptor 2 [K05198]
  116463489: glutamate receptor 2 [K05198]
  GRIN1 (116475911): glutamate receptor ionotropic, NMDA 1 isoform X2 [K05208]
  GRIN2A (116462359): glutamate receptor ionotropic, NMDA 2A isoform X1 [K05209]
  GRIN2B (116472713): glutamate receptor ionotropic, NMDA 2B [K05210]
  GRIN2C (116483464): glutamate receptor ionotropic, NMDA 2C isoform X2 [K05211]
  GRIN2D (116478253): glutamate receptor ionotropic, NMDA 2D [K05212]
  GRIN3A (116475347): glutamate receptor ionotropic, NMDA 3A [K05213]
  GRIN3B (116482899): glutamate receptor ionotropic, NMDA 3B [K05214]
  CREB1 (116810385): cyclic AMP-responsive element-binding protein 1 isoform X3 [K05870]
  ADCY5 (116466852): adenylate cyclase type 5 [K08045; EC 4.6.1.1]
  SLC18A1 (116461733): chromaffin granule amine transporter isoform X1 [K08155]
  SLC18A2 (116483068): synaptic vesicular amine transporter [K08155]
  FOSB (116483761): protein FosB isoform X1 [K09029]
  CREB5 (116812715): cyclic AMP-responsive element-binding protein 5 isoform X5 [K09047]
  CREB3L4 (116469376): cyclic AMP-responsive element-binding protein 3-like protein 4 isoform X1 [K09048]
  CREB3 (116475074): cyclic AMP-responsive element-binding protein 3 [K09048]
  CREB3L1 (116476303): cyclic AMP-responsive element-binding protein 3-like protein 1 [K09048]
  CREB3L3 (116483538): cyclic AMP-responsive element-binding protein 3-like protein 3 isoform X1 [K09048]
  CREB3L2 (116814406): cyclic AMP-responsive element-binding protein 3-like protein 2 [K09048]
  116460313: cyclic AMP-dependent transcription factor ATF-6 beta [K09049]
  CDK5R1 (116474473): cyclin-dependent kinase 5 activator 1 [K11716]
  DLG4 (116459315): disks large homolog 4 isoform X1 [K11828]
  116463762: regulator of G-protein signaling 9 [K13765]
  116463767: regulator of G-protein signaling 9 [K13765]
  PPP1R1B (116474754): protein phosphatase 1 regulatory subunit 1B [K15494]
  GPSM1 (116475860): G-protein signaling modulator 1 [K15839]
  PDYN (116461180): proenkephalin-B [K15840]
